Aromatic amino acid biosynthesis in SAR92 clade bacterium H455

Genome GCA_024802545.1 (Gammaproteobacteria); 17 of 23 orthologous groups present.

- AroG1, 3-deoxy-D-arabino-heptulosonate 7-phosphate (DAHP) synthase (COG0722; EC 2.5.1.54): NYF23_07730 (UVW33930.1, 355 aa)
- AroB, 3-dehydroquinate synthetase (COG0337; EC 4.2.3.4): NYF23_11270 (UVW34583.1, 364 aa)
- AroQ, 3-dehydroquinate dehydratase (COG0757; EC 4.2.1.10): NYF23_00145 (UVW35032.1, 145 aa)
- AroE, Shikimate 5-dehydrogenase (COG0169; EC 1.1.1.25): NYF23_01095 (UVW35216.1, 272 aa)
- AroK, Shikimate kinase (COG0703; EC 2.7.1.71): NYF23_06660 (UVW36282.1, 169 aa), NYF23_11275 (UVW34584.1, 172 aa)
- AroA, 5-enolpyruvylshikimate-3-phosphate synthase (COG0128; EC 2.5.1.19): NYF23_10815 (UVW34497.1, 749 aa)
- AroC, Chorismate synthase (COG0082; EC 4.2.3.5): NYF23_07295 (UVW33845.1, 365 aa)
- PheA, Chorismate mutase (COG1605; EC 5.4.99.5): NYF23_10820 (UVW34498.1, 361 aa)
- PheA2, Prephenate dehydratase (COG0077; EC 4.2.1.51): NYF23_10820 (UVW34498.1, 361 aa)
- TyrA, Prephenate dehydrogenase (COG0287; EC 1.3.1.12): NYF23_10815 (UVW34497.1, 749 aa)
- TrpE, Anthranilate/para-aminobenzoate synthases component I (COG0147): NYF23_00235 (UVW35049.1, 496 aa), NYF23_08305 (UVW34035.1, 457 aa)
- PabA, Anthranilate/para-aminobenzoate synthase component II (glutamine amidotransferase) (COG0512): NYF23_00230 (UVW35048.1, 192 aa)
- TrpD, Anthranilate phosphoribosyltransferase glycosyltransferase domain (COG0547; EC 2.4.2.18): NYF23_00225 (UVW35047.1, 345 aa)
- TrpF, Phosphoribosylanthranilate isomerase (COG0135; EC 5.3.1.24): NYF23_07365 (UVW33859.1, 206 aa)
- TrpC, Indole-3-glycerol phosphate synthase (COG0134; EC 4.1.1.48): NYF23_00220 (UVW35046.1, 266 aa)
- TrpA, Tryptophan synthase alpha chain (COG0159; EC 4.2.1.20): NYF23_05140 (UVW35995.1, 255 aa)
- TrpB, Tryptophan synthase beta chain (COG0133; EC 4.2.1.20): NYF23_05135 (UVW35994.1, 418 aa)
Not found in this genome: AroGA (COG2876), AroG2 (COG3200), AroD (COG0710), AroK2 (COG1685), AroH (COG4401), TrpB2 (COG1350)
